Organism: Aquirhabdus parva. Proteins placed by automatic annotation (unreviewed entries).

Sub-pathway: L-valine from pyruvate
Step 1 of 4: acetolactate synthase (EC 2.2.1.6). Genes: HYN46_04920 (A0A345P4M8), HYN46_04915 (A0A345PB95)
  2 pyruvate + H(+) = (2S)-2-acetolactate + CO2 [RHEA:25249]
Step 2 of 4: ketol-acid reductoisomerase (NADP(+)) (EC 1.1.1.86); ketol-acid reductoisomerase [NAD(P)(+)] (EC 1.1.1.383). Genes: ilvC (HYN46_04925, A0A345P4M9)
  (2R)-2,3-dihydroxy-3-methylbutanoate + NADP(+) = (2S)-2-acetolactate + NADPH + H(+) [RHEA:22068]
  (2R,3R)-2,3-dihydroxy-3-methylpentanoate + NADP(+) = (S)-2-ethyl-2-hydroxy-3-oxobutanoate + NADPH + H(+) [RHEA:13493]
Step 3 of 4: dihydroxy-acid dehydratase (EC 4.2.1.9). Genes: ilvD (HYN46_12995, A0A345P8Q4)
  (2R)-2,3-dihydroxy-3-methylbutanoate = 3-methyl-2-oxobutanoate + H2O [RHEA:24809]
  (2R,3R)-2,3-dihydroxy-3-methylpentanoate = (S)-3-methyl-2-oxopentanoate + H2O [RHEA:27694]
Step 4 of 4: branched-chain-amino-acid transaminase (EC 2.6.1.42). Genes: ilvE (HYN46_09790, A0A345P748)
  L-isoleucine + 2-oxoglutarate = (S)-3-methyl-2-oxopentanoate + L-glutamate [RHEA:24801]
  L-leucine + 2-oxoglutarate = 4-methyl-2-oxopentanoate + L-glutamate [RHEA:18321]
  L-valine + 2-oxoglutarate = 3-methyl-2-oxobutanoate + L-glutamate [RHEA:24813]

Pathway: L-valine biosynthesis (amino-acid biosynthesis) in Aquirhabdus parva.
